Organism: Solanum lycopersicum
Source: MapMan bin assignment (MapMan store resource 539)

Genes assigned to this bin (6):
LOC101266575, LOC101248827, LOC101263465, LOC101246189, LOC543833, LOC101264787

MapMan bin: Protein modification > phosphorylation > CAMK protein kinase superfamily > protein kinase (CRK)
Identifier: 18.4.5.5
Parent bin: Protein modification > phosphorylation > CAMK protein kinase superfamily
